Oxidative phosphorylation in Gossypium tomentosum

Class: Energy metabolism. Proteins placed by automatic annotation (unreviewed entries).

Member: cytochrome-c oxidase (EC 7.1.1.9). Genes: ES332_D04G101300v1 (A0A5D2LC26), ES332_D04G113900v1 (A0A5D2LCG6)
  4 Fe(II)-[cytochrome c] + O2 + 8 H(+)(in) = 4 Fe(III)-[cytochrome c] + 2 H2O + 4 H(+)(out) [RHEA:11436]
